Organism: Micromonas commoda
Source: MapMan bin assignment (PLAZA 5.0)

Genes assigned to this bin (1):
- MCO15G146

MapMan bin: Cell cycle organisation > mitosis and meiosis > sister chromatid separation > cohesin loading > SCC2-SCC4 adherin complex > adherin (SCC4)
Identifier: 13.3.4.2.1.2
Parent bin: Cell cycle organisation > mitosis and meiosis > sister chromatid separation > cohesin loading > SCC2-SCC4 adherin complex
